# Protein export - Hymenobacter qilianensis
KEGG pathway hqi03060
Organism: Hymenobacter qilianensis (Prokaryotes > Bacteria > Bacteroidota > Hymenobacter)
Genes are placed on KEGG's reference pathway by orthology. The organism may not use every step.
Class: Genetic Information Processing > Folding, sorting and degradation

Genes:
* secY (H9L05_10385): preprotein translocase subunit SecY [K03076]
* secE (H9L05_10215): preprotein translocase subunit SecE [K03073]
* secG (H9L05_15860): preprotein translocase subunit SecG [K03075]
* secDF (H9L05_10940): protein translocase subunit SecDF [K12257]
* yajC (H9L05_07490): preprotein translocase subunit YajC [K03210]
* secA (H9L05_10505): preprotein translocase subunit SecA [K03070; EC 7.4.2.8]
* ffh (H9L05_19820): signal recognition particle protein [K03106; EC 3.6.5.4]
* ffs (H9L05_19945): signal recognition particle sRNA small type [K01983]
* ftsY (H9L05_08440): signal recognition particle-docking protein FtsY [K03110]
* H9L05_09635: twin-arginine translocase TatA/TatE family subunit [K03116]
* H9L05_22455: hypothetical protein [K03117]
* tatC (H9L05_06720): twin-arginine translocase subunit TatC [K03118]
* lepB (H9L05_12455): signal peptidase I [K03100; EC 3.4.21.89]
* H9L05_03630: DUF2723 domain-containing protein [K03101; EC 3.4.23.36]
